Acetoin degradation in Falsirhodobacter algicola

Class: Ketone degradation. Proteins placed by automatic annotation (unreviewed entries).

Other members. Genes: GR316_00685 (A0A8J8SJL3)
